Organism: Photobacterium proteolyticum. Proteins placed by automatic annotation (unreviewed entries).

Other members. Genes: purR (BIT28_27265, A0A1Q9G8B6)

Pathway: purine nucleotide biosynthesis (purine metabolism) in Photobacterium proteolyticum.
